L-methionine biosynthesis via de novo pathway in Olsenella porci

Class: Amino-acid biosynthesis. Proteins placed by automatic annotation (unreviewed entries).

Sub-pathway: L-homoserine from L-aspartate
Step 1 of 3: aspartate kinase (EC 2.7.2.4). Genes: FYJ68_03565 (A0A6N7X9V7)
  L-aspartate + ATP = 4-phospho-L-aspartate + ADP [RHEA:23776]
Step 2 of 3: aspartate-semialdehyde dehydrogenase (EC 1.2.1.11). Genes: asd (FYJ68_03560, A0A6N7XQD0)
  L-aspartate 4-semialdehyde + phosphate + NADP(+) = 4-phospho-L-aspartate + NADPH + H(+) [RHEA:24284]
Step 3 of 3: homoserine dehydrogenase (EC 1.1.1.3). Genes: FYJ68_03570 (A0A6N7XLS5)
  L-homoserine + NAD(+) = L-aspartate 4-semialdehyde + NADH + H(+) [RHEA:15757]
  L-homoserine + NADP(+) = L-aspartate 4-semialdehyde + NADPH + H(+) [RHEA:15761]

Sub-pathway: L-methionine from L-homocysteine (MetH route)
Step 1 of 1: methionine synthase (EC 2.1.1.13). Genes: FYJ68_02590 (A0A6N7X8Y6)
  (6S)-5-methyl-5,6,7,8-tetrahydrofolate + L-homocysteine = (6S)-5,6,7,8-tetrahydrofolate + L-methionine [RHEA:11172]

Sub-pathway: O-acetyl-L-homoserine from L-homoserine
Step 1 of 1: homoserine O-acetyltransferase (EC 2.3.1.31). Genes: metAA (FYJ68_00295, A0A6N7XNP1)
  L-homoserine + acetyl-CoA = O-acetyl-L-homoserine + CoA [RHEA:13701]
